A KEGG organism pathway
Organism: Lawsonella clevelandensis (Prokaryotes > Bacteria > Actinomycetota > Lawsonella)
Derived from the reference map by orthology, which does not show that the pathway is active here.

Interactions and regulation (reference wiring, genes placed by orthology)
* Key: -> activation, -| inhibition, => induced expression, =| repressed expression, --- binding, -+- dissociation, ..> indirect effect, -/- lost interaction, ... state change.
* beta-Lactam antibiotics -| AL705_07750 [ftsI]
* beta-Lactam antibiotics -> AL705_04945 [oppA] group (AL705_04945 [oppA], AL705_04940 [oppB], AL705_04935 [oppC], AL705_04930 [oppF]) (indirect effect)

Genes
* AL705_04945: ABC transporter substrate-binding protein [K15580]
* AL705_04940: ABC transporter permease [K15581]
* AL705_04935: peptide ABC transporter permease [K15582]
* AL705_04930: ABC transporter ATP-binding protein [K10823]
* AL705_07750: cell division protein FtsI [K03587; EC 3.4.16.4]

The pathway described above: beta-Lactam resistance - Lawsonella clevelandensis
KEGG pathway cbq01501
Class: Human Diseases > Drug resistance: antimicrobial
